Glycine, serine and threonine metabolism - Peptoclostridium acidaminophilum
KEGG pathway eac00260
Organism: Peptoclostridium acidaminophilum (Prokaryotes > Bacteria > Clostridia > Peptoclostridium)
Projected from a reference pathway through KEGG orthologs, so not all of it need apply to this organism.
Class: Metabolism > Amino acid metabolism

Serine is derived from 3-phospho-D-glycerate, an intermediate of glycolysis, and glycine is derived from serine. Threonine is an essential amino acid, which animals cannot synthesize. In bacteria and plants, threonine is derived from aspartate.

Threonine biosynthesis, aspartate => homoserine => threonine (module M00018, complete in this genome):
(1) L-Aspartate => 4-Phospho-L-aspartate. ATP + L-Aspartate <=> ADP + 4-Phospho-L-aspartate (R00480, EC 2.7.2.4). Catalysed by aspartate kinase: lysC (EAL2_c15190), lysC1 (EAL2_c11730), dapG (EAL2_c13140).
(2) 4-Phospho-L-aspartate => L-Aspartate 4-semialdehyde. L-Aspartate 4-semialdehyde + Orthophosphate + NADP+ <=> 4-Phospho-L-aspartate + NADPH + H+ (R02291, EC 1.2.1.11). Catalysed by aspartate-semialdehyde dehydrogenase: asd (EAL2_c15900).
(3) L-Aspartate 4-semialdehyde <=> L-Homoserine. L-Homoserine + NAD+ <=> L-Aspartate 4-semialdehyde + NADH + H+ (R01773, EC 1.1.1.3). Catalysed by homoserine dehydrogenase: hom (EAL2_c15180). Alternatively: L-Homoserine + NADP+ <=> L-Aspartate 4-semialdehyde + NADPH + H+ (R01775, EC 1.1.1.3). Catalysed by homoserine dehydrogenase: hom.
(4) L-Homoserine => O-Phospho-L-homoserine. ATP + L-Homoserine <=> ADP + O-Phospho-L-homoserine (R01771, EC 2.7.1.39). Catalysed by homoserine kinase: thrB (EAL2_c18580).
(5) O-Phospho-L-homoserine => L-Threonine. O-Phospho-L-homoserine + H2O <=> L-Threonine + Orthophosphate (R01466, EC 4.2.3.1). Catalysed by threonine synthase: thrC (EAL2_c15210).

Serine biosynthesis, glycerate-3P => serine (module M00020, partly present):
(1) 3-Phospho-D-glycerate <=> 3-Phosphonooxypyruvate. 3-Phospho-D-glycerate + NAD+ <=> 3-Phosphonooxypyruvate + NADH + H+ (R01513, EC 1.1.1.95). Catalysed by D-3-phosphoglycerate dehydrogenase / 2-oxoglutarate reductase: serA (EAL2_c09940).
(2) 3-Phosphonooxypyruvate <=> O-Phospho-L-serine. Reaction R04173. No gene is listed for this step.
(3) O-Phospho-L-serine => L-Serine. O-Phospho-L-serine + H2O <=> L-Serine + Orthophosphate (R00582, EC 3.1.3.3). Catalysed by phosphoserine phosphatase: gpmB (EAL2_c13790).

Glycine cleavage system (module M00621, partly present):
(1) Glycine + Lipoylprotein <=> [Protein]-S8-aminomethyldihydrolipoyllysine + CO2 (R03425, EC 1.4.4.2). Catalysed by glycine cleavage system P protein (glycine dehydrogenase) subunit 1: gcvPA (EAL2_c17190); glycine cleavage system P protein (glycine dehydrogenase) subunit 2: gcvPB (EAL2_c17180).
(2) [Protein]-S8-aminomethyldihydrolipoyllysine + Tetrahydrofolate <=> Dihydrolipoylprotein + 5,10-Methylenetetrahydrofolate + Ammonia (R04125, EC 2.1.2.10). Catalysed by glycine cleavage system T protein (aminomethyltransferase): gcvT (EAL2_c17210).
(3) Dihydrolipoylprotein => Lipoylprotein. Reaction R03815. No gene is listed for this step.
(4) From the substrate of step 2: Glycine + Tetrahydrofolate => Ammonia + 5,10-Methylenetetrahydrofolate. Glycine + Tetrahydrofolate + NAD+ <=> 5,10-Methylenetetrahydrofolate + Ammonia + CO2 + NADH + H+ (R01221, EC 1.4.1.27). Catalysed by glycine cleavage system P protein (glycine dehydrogenase) subunit 1: gcvPA; glycine cleavage system P protein (glycine dehydrogenase) subunit 2: gcvPB; glycine cleavage system T protein (aminomethyltransferase): gcvT; glycine cleavage system H protein: gcvH (EAL2_c17200).

Further reactions:
  Glycine <=> L-Serine. 5,10-Methylenetetrahydrofolate + Glycine + H2O <=> Tetrahydrofolate + L-Serine (R00945, EC 2.1.2.1). Catalysed by glycine hydroxymethyltransferase: glyA2 (EAL2_c15440), glyA3 (EAL2_c20410), glyA1 (EAL2_c12770).
  L-Serine => Pyruvate. L-Serine <=> Pyruvate + Ammonia (R00220, EC 4.3.1.17, 4.3.1.19). Catalysed by L-serine dehydratase: sdhB (EAL2_c11760), sdaAA (EAL2_c11770); threonine dehydratase: tdcB (EAL2_808p07730), ilvA (EAL2_808p07740).
  L-Threonine <=> Glycine. L-Threonine <=> Glycine + Acetaldehyde (R00751, EC 4.1.2.48). Catalysed by threonine aldolase: ltaE (EAL2_c07830).
  Creatine => Sarcosine. Creatine + H2O <=> Sarcosine + Urea (R01566, EC 3.5.3.3). Catalysed by creatinase: creA (EAL2_808p07360).
  Glycine <=> L-Allothreonine. L-Allothreonine <=> Glycine + Acetaldehyde (R06171, EC 4.1.2.48). Catalysed by threonine aldolase: ltaE.
  L-Threonine => 2-Oxobutanoate. L-Threonine <=> 2-Oxobutanoate + Ammonia (R00996, EC 4.3.1.19). Catalysed by threonine dehydratase: tdcB, ilvA.
  D-Serine <=> Pyruvate. D-Serine <=> Pyruvate + Ammonia (R00221, EC 4.3.1.18). Catalysed by D-serine dehydratase: dsdA (EAL2_808p01140).
  L-Serine => L-Tryptophan. L-Serine + Indoleglycerol phosphate <=> L-Tryptophan + D-Glyceraldehyde 3-phosphate + H2O (R02722, EC 4.2.1.20). Catalysed by tryptophan synthase alpha chain: trpA (EAL2_808p03730); tryptophan synthase beta chain: trpB (EAL2_808p03720).
  2-Phospho-D-glycerate <=> 3-Phospho-D-glycerate (R01518, EC 5.4.2.12). Catalysed by 2,3-bisphosphoglycerate-independent phosphoglycerate mutase: gpmI (EAL2_c15800); 2,3-bisphosphoglycerate-independent phosphoglycerate mutase: apgM2 (EAL2_c21490).

Modules complete in this genome:
  Threonine biosynthesis, aspartate => homoserine => threonine (M00018)
